# Glycine, serine and threonine metabolism - Legionella israelensis
KEGG pathway lib00260
Organism: Legionella israelensis (Prokaryotes > Bacteria > other Gammaproteobacteria > Legionella)
Genes are placed on KEGG's reference pathway by orthology. The organism may not use every step.
Class: Metabolism > Amino acid metabolism

Glycine cleavage system (module M00621, complete in this genome)
1. Glycine + Lipoylprotein <=> [Protein]-S8-aminomethyldihydrolipoyllysine + CO2 (R03425, EC 1.4.4.2). Catalysed by glycine cleavage system P protein (glycine dehydrogenase) subunit 1: E4T55_08320; glycine cleavage system P protein (glycine dehydrogenase) subunit 2: E4T55_08330.
2. [Protein]-S8-aminomethyldihydrolipoyllysine + Tetrahydrofolate <=> Dihydrolipoylprotein + 5,10-Methylenetetrahydrofolate + Ammonia (R04125, EC 2.1.2.10). Catalysed by glycine cleavage system T protein (aminomethyltransferase): gcvT (E4T55_08310).
3. Dihydrolipoylprotein => Lipoylprotein. Dihydrolipoylprotein + NAD+ <=> Lipoylprotein + NADH + H+ (R03815, EC 1.8.1.4). Catalysed by dihydrolipoyl dehydrogenase: lpdA (E4T55_00775), E4T55_14500.
4. From the substrate of step 2: Glycine + Tetrahydrofolate => Ammonia + 5,10-Methylenetetrahydrofolate. Glycine + Tetrahydrofolate + NAD+ <=> 5,10-Methylenetetrahydrofolate + Ammonia + CO2 + NADH + H+ (R01221, EC 1.4.1.27). Catalysed by glycine cleavage system P protein (glycine dehydrogenase) subunit 1: E4T55_08320; glycine cleavage system P protein (glycine dehydrogenase) subunit 2: E4T55_08330; dihydrolipoyl dehydrogenase: lpdA, E4T55_14500; glycine cleavage system T protein (aminomethyltransferase): gcvT; glycine cleavage system H protein: gcvH (E4T55_08315).

Further reactions
- L-Aspartate => 4-Phospho-L-aspartate. ATP + L-Aspartate <=> ADP + 4-Phospho-L-aspartate (R00480, EC 2.7.2.4). Catalysed by bifunctional diaminopimelate decarboxylase / aspartate kinase: E4T55_02480.
- 4-Phospho-L-aspartate => L-Aspartate 4-semialdehyde. L-Aspartate 4-semialdehyde + Orthophosphate + NADP+ <=> 4-Phospho-L-aspartate + NADPH + H+ (R02291, EC 1.2.1.11). Catalysed by aspartate-semialdehyde dehydrogenase: E4T55_13405.
- Glycine <=> L-Serine. 5,10-Methylenetetrahydrofolate + Glycine + H2O <=> Tetrahydrofolate + L-Serine (R00945, EC 2.1.2.1). Catalysed by glycine hydroxymethyltransferase: E4T55_03995.
- L-Serine => Pyruvate. L-Serine <=> Pyruvate + Ammonia (R00220, EC 4.3.1.17). Catalysed by L-serine dehydratase: E4T55_02070.
- 3-Phosphonooxypyruvate <=> O-Phospho-L-serine. O-Phospho-L-serine + 2-Oxoglutarate <=> 3-Phosphonooxypyruvate + L-Glutamate (R04173, EC 2.6.1.52). Catalysed by phosphoserine aminotransferase: serC (E4T55_00700).
- Ectoine => 5-Hydroxyectoine. Ectoine + 2-Oxoglutarate + Oxygen <=> 5-Hydroxyectoine + Succinate + CO2 (R08050, EC 1.14.11.55). Catalysed by ectoine hydroxylase: E4T55_13830.
- L-Threonine <=> Glycine. L-Threonine <=> Glycine + Acetaldehyde (R00751, EC 4.1.2.48). Catalysed by threonine aldolase: E4T55_13995.
- Glycine <=> L-2-Amino-3-oxobutanoic acid. Acetyl-CoA + Glycine <=> CoA + L-2-Amino-3-oxobutanoic acid (R00371, EC 2.3.1.29). Catalysed by glycine C-acetyltransferase: E4T55_02930.
- Glycine <=> L-Allothreonine. L-Allothreonine <=> Glycine + Acetaldehyde (R06171, EC 4.1.2.48). Catalysed by threonine aldolase: E4T55_13995.
- L-Allothreonine => L-2-Amino-3-oxobutanoic acid. L-Allothreonine + NADP+ <=> L-2-Amino-3-oxobutanoic acid + NADPH + H+ (R10851, EC 1.1.1.381). Catalysed by 3-hydroxy acid dehydrogenase / malonic semialdehyde reductase: E4T55_08220.
- L-Threonine => L-2-Amino-3-oxobutanoic acid. L-Threonine + NAD+ <=> L-2-Amino-3-oxobutanoic acid + NADH + H+ (R01465, EC 1.1.1.103). Catalysed by threonine 3-dehydrogenase: E4T55_02925.
- L-Serine => Phosphatidylserine. CDP-diacylglycerol + L-Serine <=> CMP + Phosphatidylserine (R01800, EC 2.7.8.8). Catalysed by CDP-diacylglycerol---serine O-phosphatidyltransferase: pssA (E4T55_05470).
- L-Serine => L-Tryptophan. L-Serine + Indoleglycerol phosphate <=> L-Tryptophan + D-Glyceraldehyde 3-phosphate + H2O (R02722, EC 4.2.1.20). Catalysed by tryptophan synthase alpha chain: E4T55_01265; tryptophan synthase beta chain: trpB (E4T55_01270).
- 2-Phospho-D-glycerate <=> 3-Phospho-D-glycerate (R01518, EC 5.4.2.12). Catalysed by 2,3-bisphosphoglycerate-independent phosphoglycerate mutase: E4T55_09695.

Modules complete in this genome
- Glycine cleavage system (M00621)
